Carbohydrate-active enzymes of one genome, by CAZy family (locus or protein name [GenBank protein]).
Glycoside Hydrolases (GH) in 63 proteins; GlycosylTransferases (GT) in 43 proteins; Polysaccharide Lyases (PL) in 1 proteins; Carbohydrate Esterases (CE) in 5 proteins; Carbohydrate-Binding Modules (CBM) in 12 proteins

GH1
  F2X40_23605 (AscB) [QER50364.1]
  F2X40_20860 [QER49868.1]
  F2X40_20770 [QER49851.1]
  F2X40_22265 [QER50116.1]
  F2X40_19365 [QER49591.1]
  F2X40_19780 [QER49667.1]
  F2X40_00980 [QER46245.1]
  F2X40_06685 [QER47287.1]
GH2
  F2X40_28200 [QER51385.1]
  F2X40_02810 [QER46578.1]
GH3
  F2X40_23640 (BglX) [QER50370.1]
  F2X40_05410 (NagZ) [QER47053.1]
GH4
  F2X40_13225 [QER48471.1]
  F2X40_15780 [QER48929.1]
  F2X40_15405 [QER48862.1]
  F2X40_12510 [QER48346.1]
  F2X40_04440 [QER46877.1]
  F2X40_03985 [QER46793.1]
  F2X40_02400 [QER46503.1]
GH5+CBM35
  F2X40_20765 [QER49850.1]
GH8
  F2X40_16550 [QER49066.1]
  F2X40_16590 (BcsZ) [QER49073.1]
GH13
  F2X40_24490 (AmyA) [QER50516.1]
  F2X40_16300 [QER49022.1]
  F2X40_12500 (TreC) [QER48344.1]
GH18
  F2X40_04605 [QER46909.1]
GH19
  F2X40_22200 [QER50104.1]
GH23
  F2X40_19015 (MltC) [QER50974.1]
  F2X40_25120 (EmtA) [QER50628.1]
  F2X40_13535 [QER48531.1]
  F2X40_21695 (MltF) [QER50012.1]
  F2X40_08685 [QER47653.1]
  F2X40_11465 (SltY) [QER48167.1]
GH23+CBM50+CBM50
  F2X40_10250 (MltD) [QER47942.1]
GH24
  F2X40_05060 [QER46991.1]
  F2X40_08790 [QER47672.1]
GH31
  F2X40_15770 (YicI) [QER48927.1]
  F2X40_06660 [QER47282.1]
GH32
  F2X40_19720 [QER50983.1]
  F2X40_08440 [QER47606.1]
GH36
  F2X40_14860 [QER48762.1]
GH37
  F2X40_25130 [QER50630.1]
  F2X40_16655 (TreF) [QER49085.1]
GH42
  F2X40_09240 [QER47754.1]
GH43
  F2X40_10825 [QER48045.1]
GH43+CBM91
  F2X40_12130 [QER48281.1]
GH53
  F2X40_09245 [QER47755.1]
GH77
  F2X40_17070 (MalQ) [QER49165.1]
GH78
  F2X40_01385 [QER46322.1]
GH102
  F2X40_20140 (MltA) [QER49734.1]
GH103
  F2X40_20945 (MltB) [QER49885.1]
GH105
  F2X40_24660 [QER50544.1]
GH186
  F2X40_05620 (MdoG) [QER50859.1]
  F2X40_01070 [QER46263.1]
GHnc
  F2X40_26595 [QER51132.1]
  F2X40_28910 [QER51483.1]
  F2X40_16305 [QER49023.1]
  F2X40_05455 (YceG) [QER47062.1]
GT2
  F2X40_23965 [QER50430.1]
  F2X40_23950 [QER51015.1]
  F2X40_16580 (BcsA) [QER50956.1]
  F2X40_16095 [QER48984.1]
  F2X40_16530 (BcsA) [QER49062.1]
  F2X40_16130 [QER48991.1]
  F2X40_16105 [QER48986.1]
  F2X40_16170 [QER48999.1]
  F2X40_16770 (ArnC) [QER49107.1]
  F2X40_13175 (PgaC) [QER48461.1]
  F2X40_05615 (MdoH) [QER47090.1]
GT4
  F2X40_24060 [QER50448.1]
  F2X40_23960 (fragment) [QER50429.1]
  F2X40_24055 [QER50447.1]
  F2X40_16115 [QER48988.1]
  F2X40_16110 [QER48987.1]
  F2X40_16140 [QER48993.1]
GT4+GT2
  F2X40_12150 [QER48284.1]
GT4+GT4
  F2X40_24050 [QER50446.1]
GT5
  F2X40_17030 (GlgA) [QER49157.1]
GT9
  F2X40_16150 (RfaF) [QER48995.1]
  F2X40_16120 (RfaQ) [QER48989.1]
  F2X40_16145 (RfaC) [QER48994.1]
  F2X40_04720 [QER46931.1]
GT19
  F2X40_10405 (LpxB) [QER47965.1]
GT20
  F2X40_24645 (OtsA) [QER50541.1]
GT26
  F2X40_14390 (RffM) [QER48679.1]
GT28
  F2X40_10925 (MurG) [QER48065.1]
GT30
  F2X40_16100 [QER48985.1]
GT35
  F2X40_17035 [QER49158.1]
  F2X40_17065 (MalP) [QER49164.1]
GT51
  F2X40_17165 (MrcA) [QER49183.1]
  F2X40_21855 (PbpC) [QER50042.1]
  F2X40_17900 (MtgA) [QER49323.1]
  F2X40_10565 (MrcB) [QER47996.1]
GT56
  F2X40_14400 [QER48681.1]
GT83
  F2X40_16785 (ArnT) [QER49110.1]
GT119
  F2X40_10930 (FtsW) [QER48066.1]
  F2X40_07615 (MrdB) [QER47445.1]
GT120
  F2X40_14395 (WzyE) [QER48680.1]
GT121
  F2X40_16135 [QER48992.1]
GT124
  F2X40_23955 (fragment) [QER50428.1]
PL22
  F2X40_19695 [QER49651.1]
CE4
  F2X40_01915 (PuuE) [QER46417.1]
CE4+GH153
  F2X40_13170 (PgaB) [QER48460.1]
CE8
  F2X40_07000 [QER47349.1]
CE9
  F2X40_07455 (NagA) [QER47424.1]
CE11
  F2X40_10895 (LpxC) [QER48059.1]
CBM34+GH13
  F2X40_09685 (MalZ) [QER47841.1]
CBM41+CBM48+GH13
  F2X40_10580 (PulA) [QER47999.1]
CBM48+GH13
  F2X40_17020 (GlgX) [QER49155.1]
  F2X40_17015 (GlgB) [QER49154.1]
CBM50
  F2X40_24750 (MepM) [QER50562.1]
  F2X40_20460 (NlpD) [QER49794.1]
  F2X40_19435 [QER49604.1]
  F2X40_02255 (LysM) [QER46479.1]

Together, these records describe Klebsiella pneumoniae 555.